Inorganic Ion Transport and Metabolism in Aliterella atlantica CENA595
Subsystem of EMBL GEMs Aliterella atlantica CENA595, a genome-scale metabolic model of Aliterella atlantica CENA595. It holds 37 reactions and 30 genes.
The model file names no subsystems; reactions are grouped by the subsystem or pathway that their identifiers have in BiGG, VMH, KEGG or MetaCyc, so a group may be only a fragment of its pathway.

reaction | equation | compartment | EC | gene rule | PMID
CA2t3pp: Calcium (Ca+2) transport out via proton antiport (periplasm) | Calcium [cytosol] + H+ [periplasm] → H+ [cytosol] + Calcium [periplasm] | several | - | WP_045055061.1 | -
CLt3_2pp: Chloride transport out via proton antiport (2:1) (periplasm) | H+ [cytosol] + 2 Chloride [periplasm] → 2 Chloride [cytosol] + H+ [periplasm] | several | - | WP_082065372.1 | -
CU1Opp: Cuprous Oxidase (Cu+1) | 4 Cu+ + 4 H+ + O2 → 4 Cu2+ + 2 H2O | periplasm | 1.16.3 | WP_045053063.1 or WP_045056058.1 | -
CU2tpp: Copper transport in via permease (no H+) | Cu2+ [periplasm] → Cu2+ [cytosol] | several | - | WP_045053778.1 | -
FDMO: FMNH2-dependent monooxygenase | Reduced FMN + Isethionic acid + O2 → FMN + Glycolaldehyde + H+ + H2O + Sulfite | cytosol | 1.14.14.5 | WP_045056660.1 | -
FDMO2: FMNH2-dependent monooxygenase (methanesulfonate) | Reduced FMN + Methanesulfonate + O2 → Formaldehyde + FMN + H+ + H2O + Sulfite | cytosol | 1.14.14.5 | WP_045056660.1 | -
FDMO3: FMNH2-dependent monooxygenase (ethanesulfonate) | Ethanesulfonate + Reduced FMN + O2 → Acetaldehyde + FMN + H+ + H2O + Sulfite | cytosol | - | WP_045056660.1 | -
FDMO4: FMNH2-dependent monooxygenase (butanesulfonate) | Butanesulfonate + Reduced FMN + O2 → Butanal + FMN + H+ + H2O + Sulfite | cytosol | 1.14.14.5 | WP_045056660.1 | -
FDMO6: FMNH2-dependent monooxygenase (sulfoacetate) | Reduced FMN + O2 + Sulfoacetate → FMN + Glyoxylate + H+ + H2O + Sulfite | cytosol | - | WP_045056660.1 | -
FEENTERabcpp: Fe-enterobactin transport via ABC system (periplasm) | ATP [cytosol] + H2O [cytosol] + Fe-enterobactin [periplasm] → ADP [cytosol] + Fe-enterobactin [cytosol] + H+ [cytosol] + Phosphate [cytosol] | several | 3.6.3.34 | - | -
ENTERES2: Enterochelin Esterase (Fe containing) | Fe-enterobactin + 3 H2O → 3 2,3-dihydroxybenzoylserine + Fe3+ + 3 H+ | cytosol | - | - | -
FEENTERR1: Fe-enterobactin reduction (Fe(III)-unloading) | FADH2 + 2 Fe-enterobactin → 2 Enterochelin + FAD + 2 Fe2+ + 2 H+ | cytosol | - | - | -
FE2t3pp: Iron (Fe+2) transport out via proton antiport (periplasm) | Fe2+ [cytosol] + H+ [periplasm] → H+ [cytosol] + Fe2+ [periplasm] | several | - | WP_045053881.1 | -
FE2abcpp: Iron (II) transport via ABC system (periplasm) | ATP [cytosol] + H2O [cytosol] + Fe2+ [periplasm] → ADP [cytosol] + Fe2+ [cytosol] + H+ [cytosol] + Phosphate [cytosol] | several | - | WP_045052911.1 or WP_045055872.1 | -
FE2tpp: Iron (+2) transport in via permease (no H+) | Fe2+ [periplasm] → Fe2+ [cytosol] | several | - | WP_045053778.1 | -
FEROpp: Ferroxidase | 4 Fe2+ + 4 H+ + O2 → 4 Fe3+ + 2 H2O | periplasm | 1.16.3.1 | WP_045053063.1 or WP_045056058.1 | -
FEENTERtex: Enterochelin transport (secretion periplasm) | Enterochelin [periplasm] + H+ [periplasm] → H+ [cytosol] + Enterochelin [extracellular space] | several | - | - | -
MG2uabcpp: Magnesium (Mg+2) ABC transporter (ubtake, periplasm) | ATP [cytosol] + H2O [cytosol] + Magnesium [periplasm] → ADP [cytosol] + H+ [cytosol] + Magnesium [cytosol] + Phosphate [cytosol] | several | 3.6.3.2 | WP_045053632.1 or WP_045054849.1 or WP_045056583.1 | -
NAt3pp: Sodium transport out via proton antiport (cytoplasm to periplasm) | Sodium [cytosol] + H+ [periplasm] → H+ [cytosol] + Sodium [periplasm] | several | - | WP_045053501.1 or WP_045053530.1 or WP_045054304.1 or WP_045055770.1 or WP_045056169.1 or WP_045056948.1 | -
NH4tpp: Ammonia reversible transport (periplasm) | Ammonium [periplasm] ⇌ Ammonium [cytosol] | several | - | none (spontaneous) | -
NI2t3pp: Nickle (Ni+2) transport out via proton antiport (periplasm) | Nickel [cytosol] + H+ [periplasm] → H+ [cytosol] + Nickel [periplasm] | several | - | WP_045053881.1 or WP_045055163.1 | -
O2tpp: O2 transport via diffusion (periplasm) | O2 [periplasm] ⇌ O2 [cytosol] | several | - | none (spontaneous) | -
SALCHS4FEabcpp: Salmochelin S4 Fe III transport via ABC system periplasm | ATP [cytosol] + H2O [cytosol] + Salmochelin-S4-Fe-III [periplasm] → ADP [cytosol] + H+ [cytosol] + Phosphate [cytosol] + Salmochelin-S4-Fe-III [cytosol] | several | - | - | -
SALCHS4FER1: Salmochelin S4 Fe III reduction Fe III unloading | FADH2 + 2 Salmochelin-S4-Fe-III → FAD + 2 Fe2+ + 2 H+ + 2 Salmochelin-S4 | cytosol | - | - | -
SALCHS4tex: Salmochelin S4 transport secretion periplasm | H+ [periplasm] + Salmochelin-S4 [periplasm] → H+ [cytosol] + Salmochelin-S4 [extracellular space] | several | - | - | -
SULabcpp: Sulfate transport via ABC system (periplasm) | ATP [cytosol] + H2O [cytosol] + Sulfate [periplasm] → ADP [cytosol] + H+ [cytosol] + Phosphate [cytosol] + Sulfate [cytosol] | several | 3.6.3.25 | WP_045055301.1 and WP_045055302.1 and WP_045055556.1 and WP_082065388.1 | -
CD2t3pp: Cadmium (Cd+2) transport out via proton antiport (periplasm) | Cadmium [cytosol] + H+ [periplasm] → H+ [cytosol] + Cadmium [periplasm] | several | - | WP_045053881.1 or WP_045055163.1 | -
CD2tpp: Cadmium (+2) transport in via permease (no H+) | Cadmium [periplasm] → Cadmium [cytosol] | several | - | WP_045053778.1 | -
COBALT2t3pp: Cobalt (Co+2) transport out via proton antiport (periplasm) | Co2+ [cytosol] + H+ [periplasm] → H+ [cytosol] + Co2+ [periplasm] | several | - | WP_045053881.1 or WP_045055163.1 | -
COBALT2tpp: Cobalt transport in via permease (no H+) | Co2+ [periplasm] → Co2+ [cytosol] | several | - | WP_045053778.1 | -
Kt2pp: Potassium transport in via proton symport (periplasm) | H+ [periplasm] + Potassium [periplasm] → H+ [cytosol] + Potassium [cytosol] | several | - | WP_045053422.1 or WP_045054303.1 or (WP_045054242.1 and WP_045056425.1 and WP_045056426.1) | -
Kt3pp: Potassium transport out via proton antiport (periplasm) | Potassium [cytosol] + H+ [periplasm] → H+ [cytosol] + Potassium [periplasm] | several | - | WP_045055734.1 | -
MN2t3pp: Manganese (Mn+2) transport out via proton antiport (periplasm) | Mn2+ [cytosol] + H+ [periplasm] → H+ [cytosol] + Mn2+ [periplasm] | several | - | WP_045053881.1 or WP_045055163.1 | -
MN2tpp: Manganese transport in via permease (no H+) | Mn2+ [periplasm] → Mn2+ [cytosol] | several | - | WP_045053778.1 | -
ZN2abcpp: Zinc (Zn+2) ABC transporter, efflux (periplasm) | ATP [cytosol] + H2O [cytosol] + Zinc [cytosol] → ADP [cytosol] + H+ [cytosol] + Phosphate [cytosol] + Zinc [periplasm] | several | 3.6.3.5 | WP_045057095.1 | -
ZN2tpp: Zinc transport in via permease (no H+) | Zinc [periplasm] → Zinc [cytosol] | several | - | WP_045053778.1 | -
ZN2t3pp: Zinc (Zn+2) transport out via proton antiport (periplasm) | Zinc [cytosol] + H+ [periplasm] → H+ [cytosol] + Zinc [periplasm] | several | - | WP_045053881.1 or WP_045055163.1 | -